Riboflavin metabolism in unclassified Agathobaculum (metagenomic species pangenome msp_0650)
Subsystem of Gut microbiome atlas model msp_0650, a genome-scale metabolic model of unclassified Agathobaculum (metagenomic species pangenome msp_0650). It holds 10 reactions.
The model file names no subsystems; reactions are grouped by the subsystem or pathway that their identifiers have in BiGG, VMH, KEGG or MetaCyc, so a group may be only a fragment of its pathway.

- 3 H2O + GTP -> PPi + Formate + H+ + 2,5-Diamino-6-(5'-phosphoribosylamino)-4-pyrimidineone in the cytosol. GTP 7,8-8,9-dihydrolase (pyrophosphate-forming) (EC 3.5.4.25), no gene assigned.
- H2O + H+ + 2,5-Diamino-6-(5'-phosphoribosylamino)-4-pyrimidineone -> NH3 + 5-Amino-6--5-phosphoribosylaminouracil in the cytosol. 2,5-Diamino-6-hydroxy-4-(5-phosphoribosylamino)-pyrimidine (EC 3.5.4.26), no gene assigned.
- NADPH + H+ + 5-Amino-6--5-phosphoribosylaminouracil -> NADP + 5-Amino-6--5-phosphoribitylaminouracil in the cytosol. 5-amino-6-(5-phosphoribitylamino)uracil:NADP+ 1'-oxidoreductase (EC 1.1.1.193), no gene assigned.
- H2O + 5-Amino-6--5-phosphoribitylaminouracil -> Phosphate + H+ + 4--1-D-Ribitylamino-5-aminouracil in the cytosol. pyrimidine phosphatase (EC 3.1.3.-), no gene assigned.
- 4--1-D-Ribitylamino-5-aminouracil + 3-4-dihydroxy-2-butanone4-phosphate <-> 2 H2O + Phosphate + H+ + 6-7-Dimethyl-8--1-D-ribityllumazine in the cytosol. 6,7-Dimethyl-8-(1-D-ribityl)lumazine:6,7-dimethyl-8-(1-D-ribityl) (EC 2.5.1.9), no gene assigned.
- 2 6-7-Dimethyl-8--1-D-ribityllumazine -> Riboflavin + 4--1-D-Ribitylamino-5-aminouracil in the cytosol. 6,7-Dimethyl-8-(1-D-ribityl)lumazine:6,7-dimethyl-8-(1-D-ribityl) (EC 2.5.1.9), no gene assigned.
- ATP + Riboflavin -> ADP + FMN in the cytosol. ATP:riboflavin 5'-phosphotransferase (EC 2.7.1.26), no gene assigned.
- ATP + FMN -> PPi + FAD in the cytosol. ATP:FMN adenylyltransferase (EC 2.7.7.2), no gene assigned.
- H2O + FMN -> Phosphate + H+ + Riboflavin in the cytosol. Riboflavin-5-phosphate phosphohydrolase (acid optimum) (EC 3.1.3.2), no gene assigned.
- D-Ribulose5-phosphate -> Formate + H+ + 3-4-dihydroxy-2-butanone4-phosphate in the cytosol. 3,4-Dihydroxy-2-butanone 4-phosphate synthase (EC 4.1.99.12), no gene assigned.